A KEGG organism pathway
Organism: Streptococcus pluranimalium (Prokaryotes > Bacteria > Bacilli > Streptococcus)
Derived from the reference map by orthology, which does not show that the pathway is active here.

[Reaction sequence 1]
1. D-Glucose 1-phosphate => dTDP-glucose. dTTP + D-Glucose 1-phosphate <=> Diphosphate + dTDP-glucose (R02328, EC 2.7.7.24). Catalysed by glucose-1-phosphate thymidylyltransferase: rfbA (C0J00_05840).
2. dTDP-glucose => dTDP-4-oxo-6-deoxy-D-glucose. dTDP-glucose <=> dTDP-4-oxo-6-deoxy-D-glucose + H2O (R06513, EC 4.2.1.46). Catalysed by dTDP-glucose 4,6-dehydratase: rfbB (C0J00_05825).
3. dTDP-4-oxo-6-deoxy-D-glucose <=> dTDP-4-dehydro-beta-L-rhamnose (R06514, EC 5.1.3.13). Catalysed by dTDP-4-dehydrorhamnose 3,5-epimerase: C0J00_05835.
4. dTDP-4-dehydro-beta-L-rhamnose => dTDP-L-rhamnose. dTDP-L-rhamnose + NADP+ <=> dTDP-4-dehydro-beta-L-rhamnose + NADPH + H+ (R02777, EC 1.1.1.133). Catalysed by dTDP-4-dehydrorhamnose reductase: rfbD (C0J00_03240).

[Further reactions]
D-Glucose 1-phosphate <=> D-Glucose 6-phosphate (R08639, EC 5.4.2.2). Catalysed by phosphoglucomutase: C0J00_05190.
1D-myo-Inositol 3-phosphate => myo-Inositol. 1D-myo-Inositol 3-phosphate + H2O <=> myo-Inositol + Orthophosphate (R01187, EC 3.1.3.25). Catalysed by myo-inositol-1(or 4)-monophosphatase: C0J00_05355.
D-Glucose => D-Glucose 6-phosphate. ATP + D-Glucose <=> ADP + D-Glucose 6-phosphate (R00299, EC 2.7.1.2). Catalysed by glucokinase: C0J00_07645.

The pathway described above: Streptomycin biosynthesis - Streptococcus pluranimalium
KEGG pathway splr00521
Class: Metabolism > Biosynthesis of other secondary metabolites

[Modules complete in this genome]
dTDP-L-Rha biosynthesis, Glc-1P => dTDP-L-Rha (M00793)
